EMBL GEMs Thiohalomonas denitrificans HLD2: Arginine and proline metabolism
Organism: Thiohalomonas denitrificans HLD2
30 reactions and 25 genes.
The model file names no subsystems; reactions are grouped by the subsystem or pathway that their identifiers have in BiGG, VMH, KEGG or MetaCyc, so a group may be only a fragment of its pathway.

reaction | equation | compartment | EC | gene rule | PMID
ACODA: Acetylornithine deacetylase | N2-Acetyl-L-ornithine + H2O → Acetate + Ornithine | cytosol | 3.5.1.16 | WP_092992185.1 | -
OCBT: Ornithine carbamoyltransferase | Carbamoyl phosphate + Ornithine ⇌ L-Citrulline + H+ + Phosphate | cytosol | 2.1.3.3 | WP_092994501.1 | -
ARGSS: Argininosuccinate synthase | L-Aspartate + ATP + L-Citrulline → AMP + N(omega)-(L-Arginino)succinate + H+ + Diphosphate | cytosol | 6.3.4.5 | WP_092997206.1 | -
ARGSL: Argininosuccinate lyase | N(omega)-(L-Arginino)succinate ⇌ L-Arginine + Fumarate | cytosol | 4.3.2.1 | WP_092998813.1 | -
ARGDC: Arginine decarboxylase | L-Arginine + H+ → Agmatine + CO2 | cytosol | 4.1.1.19 | WP_092998933.1 | -
ORNCD: Ornithine cyclodeaminase | Ornithine → Ammonium + L-Proline | cytosol | 4.3.1.12 | - | -
PROD2: Proline dehydrogenase | Flavin adenine dinucleotide oxidized + L-Proline → 1-Pyrroline-5-carboxylate + Flavin adenine dinucleotide reduced + H+ | cytosol | 1.5.99.8 | WP_092995715.1 | -
P5CD: 1-pyrroline-5-carboxylate dehydrogenase | 1-Pyrroline-5-carboxylate + 2 H2O + Nicotinamide adenine dinucleotide → L-Glutamate + H+ + Nicotinamide adenine dinucleotide - reduced | cytosol | 1.5.1.12 | WP_092995715.1 | -
ACGS: N-acetylglutamate synthase | Acetyl-CoA + L-Glutamate → N-Acetyl-L-glutamate + Coenzyme A + H+ | cytosol | 2.3.1.1 | WP_092992063.1 or WP_092992187.1 | -
ACGK: Acetylglutamate kinase | N-Acetyl-L-glutamate + ATP → N-Acetyl-L-glutamyl 5-phosphate + ADP | cytosol | 2.7.2.8 | WP_092997128.1 | -
AGPR: N-acetyl-g-glutamyl-phosphate reductase | N-Acetyl-L-glutamate 5-semialdehyde + Nicotinamide adenine dinucleotide phosphate + Phosphate ⇌ N-Acetyl-L-glutamyl 5-phosphate + H+ + Nicotinamide adenine dinucleotide phosphate - reduced | cytosol | 1.2.1.38 | WP_092992349.1 | -
ACOTA: Acetylornithine transaminase | N2-Acetyl-L-ornithine + 2-Oxoglutarate ⇌ N-Acetyl-L-glutamate 5-semialdehyde + L-Glutamate | cytosol | 2.6.1.11 | WP_092994498.1 | -
GLU5K: Glutamate 5-kinase | ATP + L-Glutamate → ADP + L-Glutamate 5-phosphate | cytosol | 2.7.2.11 | WP_092992403.1 | -
G5SD: Glutamate-5-semialdehyde dehydrogenase | L-Glutamate 5-phosphate + H+ + Nicotinamide adenine dinucleotide phosphate - reduced → L-Glutamate 5-semialdehyde + Nicotinamide adenine dinucleotide phosphate + Phosphate | cytosol | 1.2.1.41 | WP_092992235.1 | -
G5SADs: L-glutamate 5-semialdehyde dehydratase (spontaneous) | L-Glutamate 5-semialdehyde → 1-Pyrroline-5-carboxylate + H+ + H2O | cytosol | - | none (spontaneous) | -
P5CR: Pyrroline-5-carboxylate reductase | 1-Pyrroline-5-carboxylate + 2 H+ + Nicotinamide adenine dinucleotide phosphate - reduced → Nicotinamide adenine dinucleotide phosphate + L-Proline | cytosol | 1.5.1.2 | WP_092996849.1 | -
UNK3: 2-keto-4-methylthiobutyrate transamination | L-Glutamate + 2-keto-4-methylthiobutyrate → 2-Oxoglutarate + L-Methionine | cytosol | 2.6.1.5, 2.6.1.57 | - | -
ABTA: 4-aminobutyrate transaminase | 4-Aminobutanoate + 2-Oxoglutarate → L-Glutamate + Succinic semialdehyde | cytosol | 2.6.1.19 | WP_092993143.1 or WP_092994498.1 | -
SSALx: Succinate-semialdehyde dehydrogenase (NAD) | H2O + Nicotinamide adenine dinucleotide + Succinic semialdehyde → 2 H+ + Nicotinamide adenine dinucleotide - reduced + Succinate | cytosol | 1.2.1.24 | WP_092992765.1 or WP_092993135.1 | -
SSALy: Succinate-semialdehyde dehydrogenase (NADP) | H2O + Nicotinamide adenine dinucleotide phosphate + Succinic semialdehyde → 2 H+ + Nicotinamide adenine dinucleotide phosphate - reduced + Succinate | cytosol | 1.2.1.79 | WP_092992765.1 or WP_092993135.1 | -
PTRCTA: Putrescine Transaminase | 2-Oxoglutarate + Putrescine → 4-Aminobutanal + L-Glutamate | cytosol | 2.6.1.82 | WP_092993143.1 | -
ADMDC: Adenosylmethionine decarboxylase | S-Adenosyl-L-methionine + H+ → S-Adenosylmethioninamine + CO2 | cytosol | 4.1.1.50 | WP_092996578.1 | -
SPMS: Spermidine synthase | S-Adenosylmethioninamine + Putrescine → 5-Methylthioadenosine + H+ + Spermidine | cytosol | 2.5.1.16 | WP_092998931.1 | -
MTAP: 5  methylthioadenosine phosphorylase | 5-Methylthioadenosine + Phosphate → Adenine + 5-Methylthio-5-deoxy-D-ribose 1-phosphate | cytosol | 2.4.2.28 | WP_092995875.1 | -
MTRI: 5-methylthioribose-1-phosphate isomerase | 5-Methylthio-5-deoxy-D-ribose 1-phosphate ⇌ 5-Methylthio-5-deoxy-D-ribulose 1-phosphate | cytosol | 5.3.1.23 | WP_092991519.1 | -
MDRPD: 5-Methylthio-5-deoxy-D-ribulose 1-phosphate dehydratase | 5-Methylthio-5-deoxy-D-ribulose 1-phosphate → H2O + 2,3-diketo-5-methylthio-1-phosphopentane | cytosol | 4.2.1.109 | - | -
DKMPPD3: 2,3-diketo-5-methylthio-1-phosphopentane degradation reaction | 3 H2O + 2 Nicotinamide adenine dinucleotide + 2,3-diketo-5-methylthio-1-phosphopentane → Formate + 4 H+ + 2 Nicotinamide adenine dinucleotide - reduced + Phosphate + 2-keto-4-methylthiobutyrate | cytosol | - | - | -
AMPTASEPG: Aminopeptidase (pro-gly) | H2O + L-Prolinylglycine → Glycine + L-Proline | cytosol | - | WP_092993305.1 or WP_092994570.1 | -
ARGDCpp: Arginine decarboxylase | L-Arginine + H+ → Agmatine + CO2 | periplasm | 4.1.1.19 | WP_092998933.1 | -
CBPS: Carbamoyl-phosphate synthase (glutamine-hydrolysing) | 2 ATP + L-Glutamine + H2O + Bicarbonate → 2 ADP + Carbamoyl phosphate + L-Glutamate + 2 H+ + Phosphate | cytosol | 6.3.5.5 | WP_092991657.1 or WP_092992287.1 or (WP_092991657.1 and WP_092992287.1) | -